sulfite oxidation IV

Organism: Manihot esculenta
Source: CassavaCyc table of unknown date (computationally predicted pathway/genome database)

Reaction steps:
1. sulfite + dioxygen + H2O => hydrogen peroxide + sulfate (EC 1.8.3.1; SULFITE-OXIDASE-RXN)
   enzyme: sulfite oxidase, encoded by Manes.11G098500, Manes.15G160200, Manes.17G103400

Genes (3): Manes.11G098500, Manes.15G160200, Manes.17G103400

Identifier: PWY-5326
Pathway class: Sulfite Oxidation
Evidence in the reference record: computational

Summary (from the reference record of this pathway):
General background: Sulfite is generated endogenously by the metabolism of sulfur-containing amino acids such as methionine and cysteine. In addition, sulfite is formed from sulfur dioxide, an environmental pollutant, and is provided exogenously, either as a constituent of certain fruits, or as a preservative in dried fruits, vegetables and wine [PMID 8586770] [PMID 16407262]. Sulfite in excess will cause damage to the organism, by breaking disulfide bridges (sulfitolysis), forming metabolic inhibitors such as hydroxysulfonates and interfere with the availability of essential cations required for nutrition. About the pathway: Sulfite oxidation is different in plants and animals. In vertebrates the role of sulfite oxidation lays in the detoxification of sulfite derived from the decomposition of sulfur-containing amino acids. Plants assimilate sulfur by reducing sulfate via sulfite to sulfide to form cysteine. One major point is the different location of sulfite oxidase (SO). The enzyme is found in vertebrates in the mitochondria whereas the plant SO has been localized to the peroxisome [PMID 15653809]. Sulfite oxidation constitutes a converse pathway to sulfate assimilation which has been found in chloroplasts. Therefore, peroxisomal sulfite detoxification solves the problem of having two counteracting pathways in the same cell compartment [PMID 16307306]. In contrast to its animal counterpart SO lacks the heme domain, hence being the only known Mo enzyme that possesses no other redox-active centers [PMID 11598126]. It has been demonstrated that the reaction catalyzed by sulfite oxidase involves the conversion of molecular oxygen into hydrogen peroxide [PMID 16407262]. While sulfite produced during the process of sulfate assimilation is fast converted into sulfide, SO has been discussed to serve as 'safety valve' to detoxify increased levels of sulfite [PMID 16307306] which would be harmful to plants. Under such conditions (high sulfite concentration) the catalase in the peroxisomes is inhibited and excess hydrogen peroxide adds sulfite oxidizing capacities in a non-enzymatically way, hence both enzymatic and non-enzymatic steps are involved in the sulfite oxidation in plants [PMID 16407262].
